Guanine degradation in Diaporthe ampelina

Class: Purine metabolism. Proteins placed by automatic annotation (unreviewed entries).

Sub-pathway: xanthine from guanine
Step 1 of 1: guanine deaminase (EC 3.5.4.3). Genes: UCDDA912_g02492 (A0A0G2FTL2)
  guanine + H2O + H(+) = xanthine + NH4(+) [RHEA:14665]
